L-leucine biosynthesis in Novilysobacter ciconiae

Class: Amino-acid biosynthesis. Proteins placed by automatic annotation (unreviewed entries).

Sub-pathway: L-leucine from 3-methyl-2-oxobutanoate
Step 2 of 4: 3-isopropylmalate dehydratase (EC 4.2.1.33). Genes: leuD (INQ41_02845, A0A7S6ZT37), leuD (INQ41_12865, A0A7S6ZTQ9)
  (2R,3S)-3-isopropylmalate = (2S)-2-isopropylmalate [RHEA:32287]
Step 2 of 4: 3-isopropylmalate dehydratase (EC 4.2.1.33); 2-isopropylmalate synthase (EC 2.3.3.13). Genes: leuC (INQ41_02850, A0A7S6UGV8)
  (2R,3S)-3-isopropylmalate = (2S)-2-isopropylmalate [RHEA:32287]
  3-methyl-2-oxobutanoate + acetyl-CoA + H2O = (2S)-2-isopropylmalate + CoA + H(+) [RHEA:21524]
Step 3 of 4: 3-isopropylmalate dehydrogenase (EC 1.1.1.85). Genes: leuB (INQ41_02840, A0A7S6UGR6)
  (2R,3S)-3-isopropylmalate + NAD(+) = 4-methyl-2-oxopentanoate + CO2 + NADH [RHEA:32271]
